A KEGG organism pathway
Organism: Octadecabacter temperatus (Prokaryotes > Bacteria > Alphaproteobacteria > Octadecabacter)
The steps and any description are KEGG's general ones. This genome's genes are matched to them by orthology.

Reactions
- Succinate + Quinone => Fumarate + Hydroquinone. Quinone + Succinate <=> Hydroquinone + Fumarate (R02164, EC 1.3.5.1). Catalysed by succinate dehydrogenase flavoprotein subunit: sdhA (OSB_04820); succinate dehydrogenase iron-sulfur subunit: sdhB (OSB_04850); succinate dehydrogenase cytochrome b subunit: OSB_04800; succinate dehydrogenase membrane anchor subunit: OSB_04810.
- Ubiquinone + NADH + H+ => Ubiquinol + NAD+. Ubiquinone + NADH + H+ + 4 H+ <=> Ubiquinol + NAD+ + 4 H+ (R11945, EC 7.1.1.2). Catalysed by NADH-quinone oxidoreductase subunit A: ndhC (OSB_20790); NADH-quinone oxidoreductase subunit B: nuoB (OSB_20780); NADH-quinone oxidoreductase subunit C: nqo5 (OSB_20770); NADH-quinone oxidoreductase subunit D: nuoD (OSB_20750); NADH-quinone oxidoreductase subunit E: nqo2 (OSB_20710); NADH-quinone oxidoreductase subunit F: nqo1 (OSB_20680); NADH-quinone oxidoreductase subunit G: nqo3 (OSB_20620); NADH-quinone oxidoreductase subunit H: nuoH (OSB_20600); NADH-quinone oxidoreductase subunit I: nuoI (OSB_20590); NADH-quinone oxidoreductase subunit J: nuoJ (OSB_20560); NADH-quinone oxidoreductase subunit K: nuoK (OSB_20550); NADH-quinone oxidoreductase subunit L: nuoL (OSB_20540); NADH-quinone oxidoreductase subunit M: nuoM (OSB_20530); NADH-quinone oxidoreductase subunit N: nuoN (OSB_20520).

Other genes on the map
- petA_1 (OSB_00090): Ubiquinol-cytochrome c reductase iron-sulfur subunit [K00411; EC 7.1.1.8]
- petA_2 (OSB_30990): Ubiquinol-cytochrome c reductase iron-sulfur subunit [K00411; EC 7.1.1.8]
- petB (OSB_31000): Cytochrome b [K00412]
- petC (OSB_31010): Cytochrome c1 precursor [K00413]
- ctaB (OSB_07510): Protoheme IX farnesyltransferase [K02257; EC 2.5.1.141]
- ctaE (OSB_07540): Cytochrome c oxidase subunit 3 [K02276; EC 7.1.1.9]
- ctaDII (OSB_21930): Cytochrome c oxidase subunit 1-beta [K02274; EC 7.1.1.9]
- ctaC (OSB_07500): Cytochrome c oxidase subunit 2 precursor [K02275; EC 7.1.1.9]
- ctaG (OSB_07530): Cytochrome c oxidase assembly protein CtaG [K02258]
- ctaA (OSB_15480): Heme A synthase [K02259; EC 1.17.99.9]
- OSB_03960: hypothetical protein [K00404; EC 7.1.1.9]
- OSB_03970: Cytochrome C oxidase, mono-heme subunit/FixO [K00405]
- OSB_03980: Cbb3-type cytochrome oxidase component FixQ [K00407]
- ccoP (OSB_03990): Cbb3-type cytochrome c oxidase subunit CcoP [K00406]
- OSB_13260: Cytochrome c2 [K08738]
- cycM (OSB_28310): Cytochrome c-552 [K08738]
- OSB_32570: Cytochrome c2 [K08738]
- atpA (OSB_06320): ATP synthase subunit alpha [K02111; EC 7.1.2.2, 7.2.2.1]
- atpD (OSB_06340): ATP synthase subunit beta [K02112; EC 7.1.2.2, 7.2.2.1]
- atpG_1 (OSB_06330): ATP synthase gamma chain [K02115]
- atpH (OSB_06310): ATP synthase subunit delta [K02113]
- atpC (OSB_06350): ATP synthase epsilon chain [K02114]
- atpB (OSB_27620): ATP synthase subunit a [K02108]
- atpF (OSB_27590): ATP synthase subunit b precursor [K02109]
- atpG_2 (OSB_27600): ATP synthase subunit b' [K02109]
- atpE (OSB_27610): ATP synthase subunit c [K02110]
- ppaC (OSB_06630): putative manganese-dependent inorganic pyrophosphatase [K15986; EC 3.6.1.1]
- ppk (OSB_22160): Polyphosphate kinase [K00937; EC 2.7.4.1]
- tmk_1 (OSB_02980): Thymidylate kinase [K22468; EC 2.7.4.34]
- tmk_2 (OSB_14040): Thymidylate kinase [K22468; EC 2.7.4.34]

Compounds on the reference map, across all species
H2O; ATP; NAD+; NADH; Oxygen; ADP; Orthophosphate; Diphosphate; Succinate; H+; Fumarate; Triphosphate

The pathway described above: Oxidative phosphorylation - Octadecabacter temperatus
KEGG pathway otm00190
Class: Metabolism > Energy metabolism

Modules complete in this genome
- Cytochrome c oxidase, cbb3-type (M00156)
- NADH:quinone oxidoreductase, prokaryotes (M00144)
- Succinate dehydrogenase, prokaryotes (M00149)
- Cytochrome bc1 complex respiratory unit (M00151)
- Cytochrome c oxidase, prokaryotes (M00155)
- F-type ATPase, prokaryotes and chloroplasts (M00157)
